Clusters of the STRING functional association network
Organism: Listeria monocytogenes EGD-e

Flagellar basal-body/hook protein, C-terminal domain: lmo0682, lmo0696, lmo0697, lmo0705, lmo0711
Bacterial-type flagellum-dependent cell motility: lmo0685, lmo0713, lmo0714, lmo0715, lmo0716
Mixed, incl. 50S ribosome-binding GTPase, and Chromosome segregation: lmo1332, smc, lmo1817, lmo1819, lmo1820, lmo1821, lmo1822, fmt, priA, lmo1827, lmo1828, gpsA, lmo1937, lmo1938, cmk, lmo1949, lmo1950, lmo1951
SpoA-like superfamily: cheY, lmo0693, lmo0698, lmo0699, lmo0700
Mixed, incl. RsgA GTPase domain, and NusB family: lmo1332, lmo1817, lmo1819, lmo1820, lmo1821, lmo1822, fmt, priA, lmo1827, lmo1828
Secretion, and Signal recognition particle binding: lmo0676, lmo0677, lmo0678, lmo0679, lmo0680, lmo0681
Mixed, incl. CheW-like domain, and Flagellin: lmo0683, motB, lmo0689, flaA, cheA, lmo0723
Mixed, incl. NusB family, and PASTA domain: lmo1820, lmo1821, lmo1822, fmt, priA
Mixed, incl. Lysozyme-like domain superfamily: lmo0703, lmo0704, lmo0709, lmo0717, lmo0718
Mixed, incl. DNA-binding transcription repressor activity, and TPR repeat: lmo0673, lmo0674, lmo0675, lmo0684, lmo0687, lmo0688
STAS domain, and PPM-type phosphatase-like domain: lmo0161, RsbR, rsbS, rsbT, rsbU, rsbV, rsbW, sigB, rsbX, lmo0897, lmo0898, lmo0899, lmo1642, lmo1643, lmo1842
PPM-type phosphatase-like domain, and STAS domain: RsbR, rsbS, rsbT, rsbU, rsbV, rsbW, sigB, rsbX
Phosphorelay signal transduction system, and EAL domain: lmo0111, lmo0131, lmo0287, lmo0288, lmo0527, lmo0528, lmo0529, lmo0530, lmo0531, lmo0799, lmo1060, lmo1061, lisR, lisK, lmo1507, lmo1508, lmo1911, lmo1912, lmo1913, lmo1914, lmo1946, resE, resD, lmo2174, lmo2421, lmo2422, phoR, phoP, lmo2515
Two-component regulatory system, and His Kinase A (phosphoacceptor) domain: lmo0287, lmo0288, lmo1060, lmo1061, lisR, lisK, lmo1507, lmo1508, lmo1946, resE, resD, lmo2421, lmo2422, phoR, phoP, lmo2515
Signal transduction response regulator, C-terminal effector, and His Kinase A (phosphoacceptor) domain: lmo0287, lmo0288, lmo1060, lmo1061, lisR, lisK, lmo1507, lmo1508, lmo2421, lmo2422, lmo2515
Signal transduction response regulator, C-terminal effector, and His Kinase A (phosphoacceptor) domain: lmo0287, lmo0288, lisR, lisK, lmo2421, lmo2422
Mixed, incl. Nucleotide cyclase, and EAL domain: lmo0111, lmo0131, lmo0527, lmo0528, lmo0529, lmo0530, lmo0531, lmo0799, lmo1911, lmo1912, lmo1913, lmo1914, lmo2174
Signal transduction histidine kinase, 5TM receptor LytS, transmembrane region, and EAL domain: lmo0111, lmo0131, lmo0799, lmo1912, lmo2174
Mixed, incl. UDP-glucose metabolic process, and Nucleotide cyclase: lmo0527, lmo0528, lmo0529, lmo0530, lmo0531
Mixed, incl. Putative inner membrane exporter, YdcZ, and Amidase activity: lmo1210, lmo1211, lmo1213, lmo1214, lmo1215, lmo1216, lmo1217
Mixed, incl. Potassium transport, and Methyltransferase: lmo0537, lmo0538, lmo0581, lmo0934, lmo0935, lmo0936, lmo0995, lmo0996, lmo1886, lmo1887, lmo2342, lmo2677, lmo2678, lmo2679, kdpC, kdpB, kdpA, lmo2767, lmo2768, lmo2769
Mixed, incl. Potassium transport, and Peptidase M20, dimerisation domain: lmo0537, lmo0538, lmo0934, lmo0935, lmo0936, lmo0995, lmo0996, lmo2677, lmo2678, lmo2679, kdpC, kdpB, kdpA
Mixed, incl. DNA dealkylation, and Acyltransferase family: lmo0934, lmo0935, lmo0936, lmo0995, lmo0996
Potassium transport, and Domain present in phytochromes and cGMP-specific phosphodiesterases.: lmo2678, lmo2679, kdpC, kdpB, kdpA
Mixed, incl. THUMP domain, and Peptidase M32, carboxypeptidase Taq: lmo0581, lmo1886, lmo1887, lmo2342, lmo2767, lmo2768, lmo2769
Mixed, incl. Chromosome partition, and Chromosome condensation: smc, gpsA, lmo1937, lmo1938, cmk, lmo1949, lmo1950, lmo1951
Mixed, incl. Bacterial PH domain, and Metalloprotease: lmo0168, lmo0881, lmo0882, lmo0883, lmo0885, lmo0887, lmo0888, lmo1583, lmo1584, lmo1585, lmo1603, lmo1780, lmo2187, lmo2188
Mixed, incl. Metalloprotease, and Peptidase M29: lmo1583, lmo1584, lmo1585, lmo1603, lmo1780, lmo2187, lmo2188
Mixed, incl. Bacterial PH domain, and SpoVT-AbrB domain: lmo0168, lmo0881, lmo0882, lmo0883, lmo0885, lmo0887, lmo0888
Mostly uncharacterized, incl. N-acyltransferase activity, and Bacterial regulatory proteins, tetR family: lmo0009, lmo0078, lmo0302, lmo0303, lmo0304, lmo0305, lmo0360, lmo0391, lmo0392, lmo0393, lmo0395, lmo0572, lmo0786, lmo0787, lmo0788, lmo0803, lmo0850, lmo0851, lmo0852, lmo0853, lmo0854, lmo1300, lmo1697, lmo1698, lmo1708, lmo1711, lmo1712, lmo1714, lmo1715, lmo1716, lmo1777, lmo1778, lmo1779, lmo1981, lmo1982, lmo2463, lmo2464, lmo2465, lmo2466, lmo2516, lmo2517, lmo2518, lmo2589, lmo2657, lmo2658, lmo2669, lmo2738, lmo2740, lmo2741, lmo2822, lmo2823, lmo2824, serC, lmo2826, lmo2827, lmo2828, lmo2829
Mixed, incl. N-acyltransferase activity, and Small Multidrug Resistance protein: lmo0009, lmo0302, lmo0303, lmo0304, lmo0305, lmo0360, lmo0572, lmo0803, lmo0850, lmo0851, lmo0852, lmo0853, lmo0854, lmo1300, lmo1697, lmo1698, lmo1708, lmo1711, lmo1712, lmo1777, lmo1778, lmo1779, lmo1981, lmo1982, lmo2516, lmo2517, lmo2518, lmo2657, lmo2658
Mixed, incl. N-acyltransferase activity, and Sodium: lmo0009, lmo0360, lmo0803, lmo1300, lmo1697, lmo1698, lmo1708, lmo1711, lmo1712, lmo1981, lmo1982, lmo2516, lmo2517, lmo2518, lmo2657, lmo2658
Mixed, incl. Sodium, and Response to arsenic-containing substance: lmo0803, lmo1300, lmo1697, lmo1708, lmo1712
Mixed, incl. Acetyltransferase (GNAT) domain, and dGTPase activity: lmo0009, lmo0360, lmo1698, lmo1981, lmo1982, lmo2657, lmo2658
Mixed, incl. DegT/DnrJ/EryC1/StrS aminotransferase family: lmo0302, lmo0303, lmo0304, lmo0305, lmo0850
Mostly uncharacterized, incl. Bacterial regulatory proteins, tetR family, and L-serine biosynthetic process: lmo0078, lmo0391, lmo0392, lmo0393, lmo0395, lmo0786, lmo0787, lmo0788, lmo1714, lmo1715, lmo1716, lmo2463, lmo2464, lmo2465, lmo2466, lmo2589, lmo2669, lmo2738, lmo2740, lmo2741, lmo2822, lmo2823, lmo2824, serC, lmo2826, lmo2827, lmo2828, lmo2829
Mixed, incl. Bacterial regulatory proteins, tetR family, and MMPL family: lmo0078, lmo0786, lmo0787, lmo0788, lmo1714, lmo1715, lmo1716, lmo2463, lmo2464, lmo2465, lmo2466, lmo2589, lmo2669, lmo2738, lmo2740, lmo2741
Mixed, incl. DNA-binding HTH domain, TetR-type, conserved site, and MMPL family: lmo0078, lmo2463, lmo2464, lmo2465, lmo2466, lmo2589
Mixed, incl. BadF/BadG/BcrA/BcrD ATPase family, and Amino acid permease/ SLC12A domain: lmo0786, lmo0787, lmo0788, lmo1714, lmo1715, lmo1716, lmo2669
Mixed, incl. L-serine biosynthetic process, and Response to arsenic-containing substance: lmo2822, lmo2823, lmo2824, serC, lmo2826, lmo2827, lmo2828, lmo2829
